A KEGG organism pathway
Organism: Pempheris klunzingeri (Eukaryotes > Animals > Fishes > other Teleostei)
The steps and any description are KEGG's general ones. This genome's genes are matched to them by orthology.
Only part of this genome's gene assignments is listed here.

Reactions
* Ammonia => Carbamoyl phosphate. 2 ATP + Ammonia + CO2 + H2O <=> 2 ADP + Orthophosphate + Carbamoyl phosphate (R00149, EC 6.3.4.16). Catalysed by carbamoyl-phosphate synthase (ammonia): cps1 (139208211).
* L-Glutamate <=> Ammonia. L-Glutamate + NAD+ + H2O <=> 2-Oxoglutarate + Ammonia + NADH + H+ (R00243, EC 1.4.1.3). Catalysed by glutamate dehydrogenase (NAD(P)+): glud1a (139210490), glud1b (139219606).
* L-Glutamate <=> Ammonia. L-Glutamate + NADP+ + H2O <=> 2-Oxoglutarate + Ammonia + NADPH + H+ (R00248, EC 1.4.1.3). Catalysed by glutamate dehydrogenase (NAD(P)+): glud1a, glud1b.
* CO2 => HCO3-. HCO3- + H+ <=> CO2 + H2O (R10092, EC 4.2.1.1). Catalysed by carbonic anhydrase: ca7 (139198912), ca12 (139201234), ca5a (139201540), ca14 (139205678), ca6 (139209558), ca8 (139214683), car15 (139219299); carbonic anhydrase 2: cahz (139213810), 139220868; carbonic anhydrase 4: ca4b (139200246), ca4a (139213165), ca4c (139213470), 139220192, ca15b (139220389).

This pathway is Nitrogen metabolism - Pempheris klunzingeri.
KEGG pathway pklu00910
Class: Metabolism > Energy metabolism

The biological process of the nitrogen cycle is a complex interplay among different microorganisms catalyzing different reactions, where nitrogen is found in various oxidation states ranging from +5 in nitrate to -3 in ammonia. The core nitrogen cycle involves four reduction pathways and two oxidation pathways. Nitrogen fixation is the process of reducing atmospheric molecular nitrogen to ammonia, a biologically useful reduced form incorporated into amino acids and other vital compounds. The ability of fixing atmospheric nitrogen by the nitrogenase enzyme complex is present in restricted prokaryotes (diazotrophs). The other reduction pathways are assimilatory nitrate reduction and dissimilatory nitrate reduction both for conversion to ammonia, and denitrification. Denitrification is a respiration in which nitrate or nitrite is reduced as a terminal electron acceptor under low oxygen or anoxic conditions, producing gaseous nitrogen compounds (N2, NO and N2O) to the atmosphere. The two oxidation pathways are nitrification and anaerobic ammonium oxidation (anammox). Nitrification is the oxidation of ammonia (NH3) with oxygen into nitrite followed by the oxidation of nitrite into nitrate. The first step is performed by ammonia-oxidizing microorganisms (e.g., Nitrosomonas and Nitrosococcus) and the second step by nitrite-oxidizing microorganisms (e.g., Nitrobacter). Anammox is a biochemical process of oxidizing ammonium (NH4+) into dinitrogen gas (N2) using nitrite as an electron acceptor. It occurs in the anammoxosome, a membrane bound compartment inside the cytoplasm, of anammox bacteria (e.g., Planctomycetes).
